LPS lipid A biosynthesis in Streptomyces bathyalis

Class: Bacterial outer membrane biogenesis. Proteins placed by automatic annotation (unreviewed entries).

Member: UDP-N-acetylglucosamine diphosphorylase (EC 2.7.7.23); glucosamine-1-phosphate N-acetyltransferase (EC 2.3.1.157). Genes: glmU (G4Z16_20955, A0A7T1T8U7)
  N-acetyl-alpha-D-glucosamine 1-phosphate + UTP + H(+) = UDP-N-acetyl-alpha-D-glucosamine + diphosphate [RHEA:13509]
  alpha-D-glucosamine 1-phosphate + acetyl-CoA = N-acetyl-alpha-D-glucosamine 1-phosphate + CoA + H(+) [RHEA:13725]
